Fatty acid oxidation in Enterococcus faecalis ERR1203931
Subsystem of AGORA2 Enterococcus faecalis ERR1203931, a genome-scale metabolic model of Enterococcus faecalis ERR1203931, version 2.01. It holds 3 reactions and 5 genes.

1. Acetyl Coenzyme A Carboxylase, EC 6.4.1.2
   Acetyl-CoA + ATP + Bicarbonate → ADP + proton + Malonyl-CoA + hydrogenphosphate  (cytosol)
   Genes: ERR1203931.contigs.RAST.CDS.1652

2. Malonyl Coenzyme A-Acp Transacylase, EC 2.3.1.85
   acyl carrier protein + Malonyl-CoA ⇌ Coenzyme A + Malonyl-[acyl-carrier protein]  (cytosol)
   Genes: ERR1203931.contigs.RAST.CDS.441

3. Acetyl Coenzyme A Acp Transacylase, EC 2.3.1.38
   acyl carrier protein + Acetyl-CoA ⇌ Acetyl-ACP + Coenzyme A  (cytosol)
   Genes: (ERR1203931.contigs.RAST.CDS.2589 or ERR1203931.contigs.RAST.CDS.443) and ERR1203931.contigs.RAST.CDS.438

Genes: ERR1203931.contigs.RAST.CDS.1652, ERR1203931.contigs.RAST.CDS.2589, ERR1203931.contigs.RAST.CDS.443, ERR1203931.contigs.RAST.CDS.438, ERR1203931.contigs.RAST.CDS.441